2080845.3 (emmamglass/ProbioticsAndWomensHealth): Phenylalanine metabolism
Organism: Candidatus Nanoperiomorbus periodonticus
8 reactions and 4 genes.
The model file names no subsystems; reactions are grouped by the subsystem or pathway that their identifiers have in BiGG, VMH, KEGG or MetaCyc, so a group may be only a fragment of its pathway.
Gene identifiers with a prefix, such as dex:HWD60_13890, appear to be sequence matches in KEGG and can belong to other species.

reaction | equation | compartment | EC | gene rule | PMID
2,3-Dehydroadipyl-Coa Hydratase | (3S)-3-Hydroxyadipyl-CoA <=> 5-Carboxy-2-pentenoyl-CoA + H2O | cytosol | 4.2.1.17 | dex:HWD60_13890 | -
(S)-3-hydroxyacyl-CoA:NAD+ oxidoreductase | (3S)-3-Hydroxyadipyl-CoA + NAD <=> 3-Oxoadipyl-CoA + NADH + H+ | cytosol | 1.1.1.157, 1.1.1.35 | - | -
Succinyl-CoA:acetyl-CoA C-acyltransferase | Succinyl-CoA + Acetyl-CoA <=> 3-Oxoadipyl-CoA + CoA | cytosol | 2.3.1.-, 2.3.1.16, 2.3.1.174 | - | -
Phenylalanine Ammonia-Lyase | L-Phenylalanine => (E)-Cinnamate + NH3 | cytosol | 4.3.1.24, 4.3.1.25, 4.3.1.5 | - | -
R01426 | NADH + Acetate + 2 H+ + Benzoate <=> 2 H2O + NAD + (E)-Cinnamate | cytosol | - | - | -
L-Phenylalanine:oxygen 2-oxidoreductase (decarboxylating) | O2 + L-Phenylalanine => 2-Phenylacetamide + H2O + CO2 | cytosol | 1.11.1.21, 1.11.1.7, 1.13.12.9 | - | -
2-phenylacetamide amidohydrolase | 2-Phenylacetamide + H2O + H+ <=> NH3 + PACT | cytosol | 3.5.1.4 | lagg:B0E33_10030 | -
Phenylacetate-Coa Ligase | CoA + PACT + ATP => AMP + Phenylacetyl-CoA + PPi + 2 H+ | cytosol | 6.2.1.30 | dba:Dbac_1405 or dwd:DSCW_47150 | -

Genes: dex:HWD60_13890, dba:Dbac_1405, dwd:DSCW_47150, lagg:B0E33_10030